Terpenoid biosynthesis in Salinomyces thailandicus

Class: Secondary metabolite biosynthesis. Proteins placed by automatic annotation (unreviewed entries).

Member: 4-hydroxybenzoate polyprenyltransferase (EC 2.5.1.39). Genes: B0A50_05769 (A0A4U0TRI5)
  an all-trans-polyprenyl diphosphate + 4-hydroxybenzoate = a 4-hydroxy-3-(all-trans-polyprenyl)benzoate + diphosphate [RHEA:44504]
